Vitamin B6 metabolism - Streptococcus ruminantium
KEGG pathway srq00750
Organism: Streptococcus ruminantium (Prokaryotes > Bacteria > Bacilli > Streptococcus)
The steps and any description are KEGG's general ones. This genome's genes are matched to them by orthology.
Class: Metabolism > Metabolism of cofactors and vitamins

## Reactions
* 2-Oxo-3-hydroxy-4-phosphobutanoate <=> O-Phospho-4-hydroxy-L-threonine. O-Phospho-4-hydroxy-L-threonine + 2-Oxoglutarate <=> 2-Oxo-3-hydroxy-4-phosphobutanoate + L-Glutamate (R05085, EC 2.6.1.52). Catalysed by phosphoserine aminotransferase: SR187_3200.
* O-Phospho-4-hydroxy-L-threonine => 4-Hydroxy-L-threonine. O-Phospho-4-hydroxy-L-threonine + H2O <=> 4-Hydroxy-L-threonine + Orthophosphate (R05086, EC 4.2.3.1). Catalysed by threonine synthase: SR187_1450.
* Pyridoxal => Pyridoxal phosphate. ATP + Pyridoxal <=> ADP + Pyridoxal phosphate (R00174, EC 2.7.1.35). Catalysed by pyridoxine kinase: SR187_1620.
* Pyridoxine => Pyridoxine phosphate. ATP + Pyridoxine <=> ADP + Pyridoxine phosphate (R01909, EC 2.7.1.35). Catalysed by pyridoxine kinase: SR187_1620.
* Pyridoxamine => Pyridoxamine phosphate. ATP + Pyridoxamine <=> ADP + Pyridoxamine phosphate (R02493, EC 2.7.1.35). Catalysed by pyridoxine kinase: SR187_1620.
